Organism: Fusarium mangiferae. Proteins placed by automatic annotation (unreviewed entries).

Sub-pathway: glycerone phosphate from glycerol (oxidative route)
Step 2 of 2: glycerone kinase (EC 2.7.1.29); triokinase (EC 2.7.1.28). Genes: FMAN_04395 (A0A1L7T185), FMAN_11135 (A0A1L7TPU7), FMAN_12759 (A0A1L7U1M1), FMAN_16208 (A0A1L7U6L2)
  dihydroxyacetone + ATP = dihydroxyacetone phosphate + ADP + H(+) [RHEA:15773]
  D-glyceraldehyde + ATP = D-glyceraldehyde 3-phosphate + ADP + H(+) [RHEA:13941]

Pathway: glycerol fermentation (polyol metabolism) in Fusarium mangiferae.
